Glyoxylate and dicarboxylate metabolism in Pannonibacter phragmitetus 31801
Subsystem of EMBL GEMs Pannonibacter phragmitetus 31801, a genome-scale metabolic model of Pannonibacter phragmitetus 31801. It holds 3 reactions and 6 genes.
The model file names no subsystems; reactions are grouped by the subsystem or pathway that their identifiers have in BiGG, VMH, KEGG or MetaCyc, so a group may be only a fragment of its pathway.

1. Glycolate oxidase, EC 1.1.3.15
   Glycolate + O2 -> Glyoxylate + Hydrogen peroxide  (cytosol)
   Genes: WP_058897877.1 and WP_058897878.1 and WP_058897879.1

2. Glyoxylate oxidase
   Glyoxylate + H2O + NAD+ -> 2 H+ + NADH + Oxalate  (cytosol)
   Genes: WP_058897928.1 or WP_058899735.1

3. Glycine oxidase, EC 1.4.3.19, 1.4.3.3
   Glycine + H2O + O2 -> Glyoxylate + Hydrogen peroxide + Ammonium  (cytosol)
   Genes: WP_058900422.1

Genes: WP_058897928.1, WP_058899735.1, WP_058897877.1, WP_058897878.1, WP_058897879.1, WP_058900422.1